A KEGG organism pathway
Organism: Paracoccus sediminicola (Prokaryotes > Bacteria > Alphaproteobacteria > Paracoccus)
The steps and any description are KEGG's general ones. This genome's genes are matched to them by orthology.
Only part of this genome's gene assignments is listed here.

## Reaction sequence 1 (genes listed for only part of it)
(1) D-Glyceraldehyde 3-phosphate + Pyruvate <=> 1-Deoxy-D-xylulose 5-phosphate. Pyruvate + D-Glyceraldehyde 3-phosphate <=> 1-Deoxy-D-xylulose 5-phosphate + CO2 (R05636, EC 2.2.1.7). Catalysed by 1-deoxy-D-xylulose-5-phosphate synthase: dxs (PAF18_15545).
(2) 1-Deoxy-D-xylulose 5-phosphate => 2-C-Methyl-D-erythritol 4-phosphate. 2-C-Methyl-D-erythritol 4-phosphate + NADP+ <=> 1-Deoxy-D-xylulose 5-phosphate + NADPH + H+ (R05688, EC 1.1.1.267). Catalysed by 1-deoxy-D-xylulose-5-phosphate reductoisomerase: dxr (PAF18_06680).
(3) 2-C-Methyl-D-erythritol 4-phosphate => 4-(Cytidine 5'-diphospho)-2-C-methyl-D-erythritol. 2-C-Methyl-D-erythritol 4-phosphate + CTP <=> 4-(Cytidine 5'-diphospho)-2-C-methyl-D-erythritol + Diphosphate (R05633, EC 2.7.7.60). Catalysed by 2-C-methyl-D-erythritol 4-phosphate cytidylyltransferase / 2-C-methyl-D-erythritol 2,4-cyclodiphosphate synthase: PAF18_04790.
(4) 4-(Cytidine 5'-diphospho)-2-C-methyl-D-erythritol => 2-Phospho-4-(cytidine 5'-diphospho)-2-C-methyl-D-erythritol. 4-(Cytidine 5'-diphospho)-2-C-methyl-D-erythritol + ATP <=> 2-Phospho-4-(cytidine 5'-diphospho)-2-C-methyl-D-erythritol + ADP (R05634, EC 2.7.1.148). Catalysed by 4-diphosphocytidyl-2-C-methyl-D-erythritol kinase: PAF18_15080.
(5) 2-Phospho-4-(cytidine 5'-diphospho)-2-C-methyl-D-erythritol => 2-C-Methyl-D-erythritol 2,4-cyclodiphosphate. 2-Phospho-4-(cytidine 5'-diphospho)-2-C-methyl-D-erythritol <=> 2-C-Methyl-D-erythritol 2,4-cyclodiphosphate + CMP (R05637, EC 4.6.1.12). Catalysed by 2-C-methyl-D-erythritol 4-phosphate cytidylyltransferase / 2-C-methyl-D-erythritol 2,4-cyclodiphosphate synthase: PAF18_04790.
(6) 2-C-Methyl-D-erythritol 2,4-cyclodiphosphate => 1-Hydroxy-2-methyl-2-butenyl 4-diphosphate. 2-C-Methyl-D-erythritol 2,4-cyclodiphosphate + 2 Reduced ferredoxin <=> 1-Hydroxy-2-methyl-2-butenyl 4-diphosphate + H2O + 2 Oxidized ferredoxin (R08689, EC 1.17.7.1). Catalysed by (E)-4-hydroxy-3-methylbut-2-enyl-diphosphate synthase: ispG (PAF18_05055). Alternatively: 1-Hydroxy-2-methyl-2-butenyl 4-diphosphate + H2O + Oxidized flavodoxin <=> 2-C-Methyl-D-erythritol 2,4-cyclodiphosphate + Reduced flavodoxin (R10859, EC 1.17.7.3). Catalysed by (E)-4-hydroxy-3-methylbut-2-enyl-diphosphate synthase: ispG.
(7) 1-Hydroxy-2-methyl-2-butenyl 4-diphosphate => Isopentenyl diphosphate. 1-Hydroxy-2-methyl-2-butenyl 4-diphosphate + 2 Reduced ferredoxin + 2 H+ <=> Isopentenyl diphosphate + 2 Oxidized ferredoxin + H2O (R05884, EC 1.17.7.4). Catalysed by 4-hydroxy-3-methylbut-2-en-1-yl diphosphate reductase: ispH (PAF18_08270).
(8) Isopentenyl diphosphate <=> Dimethylallyl diphosphate. Reaction R01123.

## Further reactions
* Acetyl-CoA <=> Acetoacetyl-CoA. 2 Acetyl-CoA <=> CoA + Acetoacetyl-CoA (R00238, EC 2.3.1.9). Catalysed by acetyl-CoA C-acetyltransferase: PAF18_10745, PAF18_14750.
* 1-Hydroxy-2-methyl-2-butenyl 4-diphosphate => Dimethylallyl diphosphate. Dimethylallyl diphosphate + 2 Oxidized ferredoxin + H2O <=> 1-Hydroxy-2-methyl-2-butenyl 4-diphosphate + 2 Reduced ferredoxin + 2 H+ (R08210, EC 1.17.7.4). Catalysed by 4-hydroxy-3-methylbut-2-en-1-yl diphosphate reductase: ispH.
* trans,trans-Farnesyl diphosphate => di-trans,poly-cis-Undecaprenyl diphosphate. trans,trans-Farnesyl diphosphate + 8 Isopentenyl diphosphate <=> di-trans,poly-cis-Undecaprenyl diphosphate + 8 Diphosphate (R06447, EC 2.5.1.31). Catalysed by undecaprenyl diphosphate synthase: uppS (PAF18_06690).
* trans,trans-Farnesyl diphosphate => all-trans-Octaprenyl diphosphate. trans,trans-Farnesyl diphosphate + 5 Isopentenyl diphosphate <=> all-trans-Octaprenyl diphosphate + 5 Diphosphate (R09248, EC 2.5.1.90). Catalysed by octaprenyl-diphosphate synthase: PAF18_10770.

The pathway described above: Terpenoid backbone biosynthesis - Paracoccus sediminicola
KEGG pathway pdim00900
Class: Metabolism > Metabolism of terpenoids and polyketides

Terpenoids, also known as isoprenoids, are a large class of natural products consisting of isoprene (C5) units. There are two biosynthetic pathways, the mevalonate pathway and the non-mevalonate pathway or the MEP/DOXP pathway, for the terpenoid building blocks: isopentenyl diphosphate (IPP) and dimethylallyl diphosphate (DMAPP). The action of prenyltransferases then generates higher-order building blocks: geranyl diphosphate (GPP), farsenyl diphosphate (FPP), and geranylgeranyl diphosphate (GGPP), which are the precursors of monoterpenoids (C10), sesquiterpenoids (C15), and diterpenoids (C20), respectively. Condensation of these building blocks gives rise to the precursors of sterols (C30) and carotenoids (C40). The MEP/DOXP pathway is absent in higher animals and fungi, but in green plants the MEP/DOXP and mevalonate pathways co-exist in separate cellular compartments. The MEP/DOXP pathway, operating in the plastids, is responsible for the formation of essential oil monoterpenes and linalyl acetate, some sesquiterpenes, diterpenes, and carotenoids and phytol. The mevalonate pathway, operating in the cytosol, gives rise to triterpenes, sterols, and most sesquiterpenes.
